resveratrol biosynthesis

Organism: Zea mays CML103
Source: MaizeGDB_E2P2_CML103 E2P2 pathway table (computationally predicted pathway/genome database)

Identifier: PWY-84
Pathway class: Stilbene Biosynthesis; Stilbene Phytoalexin Biosynthesis
Linked pathways: (E)-4-coumaroyl-CoA -> phenylpropanoid biosynthesis
Evidence in the reference record: computational

Summary (from the reference record of this pathway):
General background: Resveratrol (3,5,4'-trihydroxystilbene) is the major polyphenol produced in a restricted number of plant genera with Vitis, Arachis and Pinus as the prime representatives where it is formed as a general response to biotic and abiotic stress. Resveratrol has been recognized as a stilbene-type phytoalexin [PMID 8421520] [PMID 9127691] and represents a parent compound of a family of molecules such as glucosides (e.g. piceid) [PMID 12697026], methylated derivatives (e.g. pterostilbene) and oligomers (α-viniferin, ε-viniferin) [PMID 10552833] with some of them expressing a higher fungicide toxicity than resveratrol itself. The enzyme, stilbene synthase (STS), catalyzing the formation of either resveratrol from p-coumaryl-CoA and/or pinosylvin (pinosylvin metabolism) from cinnamoyl-CoA belongs to the plant specific polyketide synthases and is closely related to the chalcone synthase(s) (CHS) [PMID 2033084] [PMID 8083886]. However, and although both enzymes use the same condensation mechanism up to the tetraketide intermediate the ring closure is different leading to resveratrol via a aldol-type cyclization and decarboxylation (STS) and to naringenin chalcone by means of a Claisen-type cyclization (CHS) [PMID 11432743]. While chalcone synthase is present in most higher plants stilbene synthase has a much more resticted distribution in the plant kingdom. It has been demonstrated that CHS and STS share a high similarity on the DNA and protein level [PMID 2450022] and that the enzyme(s) activity and specificity can be altered by just a few changes on the nucleotide level [PMID 2200709] [PMID 2033084] [PMID 1400374] [PMID 8083886]. Stilbenes have been shown to possess a number of attributes that makes them a desirable compound class for genetic engineering. The introduction of stilbene synthase to plant species devoid of this enzymes leads to the formation of resveratrol [PMID 2103451] and its 3-O-glucosid (piceid) [PMID 8421520], at the same time diminishing the content of the antinutritive sinapate esters in Brassica napus [PMID 16160820] (sinapate ester biosynthesis) or enhancing the tolerance against the grapevine mold Botrytis cinera [PMID 11432907]. The often observed glucosylation of resveratrol has been discussed as protective measure to prevent molecules from enzymic oxidation and therefore extending the half-life of these compounds in the cell [PMID 12697026]. The increase or introduction of resveratrol and its derivatives in plants is highly beneficial for the human diet since stilbenes have been demonstrated to have cardioprotective effects and anticancer properties [PMID 15517885] [PMID 9127691]. About the pathway: Resveratrol is synthesized from p-coumaroyl-CoA and 3 molecules of malonyl-CoA. The enzyme stilbene (or resveratrol) synthase is not very specific and can also accept other CoA esters, aliphatic as well as aromatic ones as primers for poylyketide synthesis including substrates not being present in plants [PMID 12620343] [PMID 11432743]. It is therefore considered as one of the major generators of carbon skeleton diversity in natural products. A common observation for this type of reactions is the occurrence of derailment products such as bis-noryangonin and p-coumaroyltriacetic acid lactone. The formation of bis-noryangonin has been detected in most stilbene synthase catalyzed reactions [PMID 12620343] [PMID 11432743] and has been described as an artificial bye-product of the chalcone/stilbene synthase reaction after the addition of 2 malonyl-CoA [PMID 1155951]. However, the enzyme responsible for the catalysis of bisnoryangonin, i.e. styrylpyrone synthase has been partially purified from Equisetum arvense and demonstrated to be different from chalcone oder stilbene synthase. The enzyme also accepts with lower efficiency caffeoyl-CoA which leads to the formation of hispidin (hispidin) representing another styrylpyrone detected in this more primitive gametophyte. The formation of p-coumaroyltriacetic acid lactone is catalyzed by a novel enzyme distinct from stilbene synthase [PMID 10469148]. The enzyme converts p-coumaryl-CoA and 3 molecules of malonyl-CoA to a novel pyrone, a linear tetraketide which has been elongated but not cyclized, i.e. p-coumaroyltriacetate. The final cyclization to p-coumaryltriacetic acid lactone occurs spontaneously.

Steps:
1. 2 H+ + (E)-4-coumaroyl-CoA + H2O + 3 malonyl-CoA => 4 coenzyme A + 3 CO2 + p-coumaroyltriacetate (EC 2.3.1; RXN-7577)
   no enzyme is linked to this step in the database
2. H+ + (E)-4-coumaroyl-CoA + 2 malonyl-CoA => bis-noryangonin + 3 coenzyme A + 2 CO2 (EC 2.3.1; RXN-7575)
   no enzyme is linked to this step in the database
3. 3 H+ + (E)-4-coumaroyl-CoA + 3 malonyl-CoA => trans-resveratrol + 4 coenzyme A + 4 CO2 (EC 2.3.1.95; RXN-87)
   enzyme: trihydroxystilbene synthase, encoded by Zm00021ab200710
4. p-coumaroyltriacetate => p-coumaroyltriacetic acid lactone + H2O (RXN-7578; spontaneous)
   follows step 1

Genes (1): Zm00021ab200710
